Corynebacterium glutamicum AJ1511
=================================

Carbohydrate-active enzymes of this genome, by CAZy family (locus or protein name [GenBank protein]).
Taxonomy ID: 1718
Lineage: cellular organisms; Bacteria; Bacillati; Actinomycetota; Actinomycetes; Mycobacteriales; Corynebacteriaceae; Corynebacterium
Glycoside Hydrolases (GH) in 25 proteins; GlycosylTransferases (GT) in 40 proteins; Carbohydrate Esterases (CE) in 5 proteins; Carbohydrate-Binding Modules (CBM) in 3 proteins

GH1
  CGBL_0127800 (BglB) (fragment) [BAV24471.1]
  CGBL_0127810 (BglB) (fragment) [BAV24472.1]
GH3
  CGBL_0127900 (BglX) [BAV24480.1]
  CGBL_0103670 (BglX) [BAV22115.1]
GH13
  CGBL_0122010 (AmyA) [BAV23912.1]
  CGBL_0120250 (TreY) [BAV23740.1]
  CGBL_0109720 (AmyA) [BAV22709.1]
  CGBL_0113110 (AmyA) [BAV23045.1]
GH15
  CGBL_0121640 (Sga1) [BAV23875.1]
GH16
  CGBL_0125450 [BAV24237.1]
GH32
  CGBL_0112000 (SacC) [BAV22935.1]
  CGBL_0125750 (SacC) [BAV24266.1]
GH33
  CGBL_0116740 (NanH) (fragment) [BAV23396.1]
  CGBL_0116750 (NanH) (fragment) [BAV23397.1]
  CGBL_0125870 (NanH) [BAV24278.1]
GH39
  CGBL_0100420 (XynB) [BAV21804.1]
GH76
  CGBL_0127040 [BAV24395.1]
GH77
  CGBL_0121950 (MalQ) [BAV23906.1]
GHnc
  CGBL_0110590 (MltB) [BAV22795.1]
  CGBL_0109920 (Rpf2) [BAV22729.1]
  CGBL_0109030 (Rpf1) [BAV22641.1]
  CGBL_0109190 [BAV22657.1]
GT2
  CGBL_0103770 [BAV22125.1]
  CGBL_0102400 [BAV21996.1]
  CGBL_0108230 [BAV22566.1]
  CGBL_0107190 (WcaA) [BAV22462.1]
  CGBL_0128160 [BAV24506.1]
  CGBL_0123610 (WcaA) (fragment) [BAV24068.1]
  CGBL_0103750 (WcaA) [BAV22123.1]
  CGBL_0115970 (WcaA) [BAV23321.1]
GT4
  CGBL_0105520 (RfaG) [BAV22300.1]
  CGBL_0104430 (RfaG) [BAV22191.1]
  CGBL_0104190 (RfaG) [BAV22167.1]
  CGBL_0127960 (RfaG) [BAV24486.1]
  CGBL_0104850 (RfaG) [BAV22233.1]
  CGBL_0100380 (RfaG) [BAV21800.1]
  CGBL_0117800 (RfaG) [BAV23502.1]
  CGBL_0104180 (RfaG) [BAV22166.1]
  CGBL_0100330 (RfaG) [BAV21795.1]
  CGBL_0100390 [BAV21801.1]
  CGBL_0120890 (RfaG) [BAV23804.1]
  CGBL_0100410 (RfaG) [BAV21803.1]
  CGBL_0112010 (RfaG) [BAV22936.1]
GT4+GT4
  CGBL_0104330 (RfaG) (fragment) [BAV22181.1]
GT20
  CGBL_0125600 (OtsA) [BAV24251.1]
GT28
  CGBL_0120590 (MurG) [BAV23774.1]
GT35
  CGBL_0119910 (GlgP) (fragment) [BAV23706.1]
  CGBL_0114180 (GlgP) [BAV23147.1]
  CGBL_0119900 (GlgP) (fragment) [BAV23705.1]
GT39
  CGBL_0109730 (Pmt1) [BAV22710.1]
GT51
  CGBL_0129620 (Pbp1B) [BAV24649.1]
  CGBL_0103280 (Pbp1A) [BAV22077.1]
GT53
  CGBL_0102300 [BAV21986.1]
GT81
  CGBL_0111960 (WcaA) [BAV22931.1]
GT85
  CGBL_0102310 [BAV21987.1]
GT87
  CGBL_0120830 [BAV23798.1]
  CGBL_0120790 [BAV23794.1]
  CGBL_0120800 [BAV23795.1]
GT89
  CGBL_0128130 [BAV24503.1]
GT119
  CGBL_0120600 (FtsW) [BAV23775.1]
  CGBL_0100680 (FtsW) [BAV21828.1]
GTnc
  CGBL_0105330 (NolL) [BAV22281.1]
CE1
  CGBL_0128120 [BAV24502.1]
  CGBL_0128100 (Csp1) [BAV24500.1]
CE9
  CGBL_0125770 (NagA) [BAV24268.1]
CE14
  CGBL_0110720 [BAV22807.1]
  CGBL_0111840 [BAV22919.1]
CBM48+GH13
  CGBL_0113100 (GlgB) [BAV23044.1]
  CGBL_0120320 (GlgB) [BAV23747.1]
  CGBL_0120120 (PulA) [BAV23727.1]